Siroheme biosynthesis in Sphingopyxis alaskensis RB2256

Class: Porphyrin-containing compound metabolism. Proteins placed by automatic annotation (unreviewed entries).

Sub-pathway: sirohydrochlorin from precorrin-2
Step 1 of 1: precorrin-2 dehydrogenase (EC 1.3.1.76). Genes: Sala_0204 (Q1GWP4)
  precorrin-2 + NAD(+) = sirohydrochlorin + NADH + 2 H(+) [RHEA:15613]

Not placed at a step:
Other members. Genes: Sala_1269 (Q1GTN9), Sala_0772 (Q1GV30)
